KBase model GCF_000196235.1: Methane metabolism
Organism: Arthrobacter sp. FB24
4 reactions and 5 genes.
The model file names no subsystems; reactions are grouped by the subsystem or pathway that their identifiers have in BiGG, VMH, KEGG or MetaCyc, so a group may be only a fragment of its pathway.

1. D-arabino-hex-3-ulose-6-phosphate isomerase, EC 5.3.1.27
   D-arabino-6-Phospho-hex-3-ulose ⇌ D-fructose-6-phosphate  (cytosol)
   Genes: ARTH_RS18790

2. ATP:D-fructose-6-phosphate 1-phosphotransferase, EC 2.7.1.11
   ATP + D-fructose-6-phosphate ⇌ ADP + H+ + D-fructose-1,6-bisphosphate  (cytosol)
   Genes: ARTH_RS15255

3. D-Fructose-1,6-bisphosphate 1-phosphohydrolase, EC 3.1.3.11
   H2O + D-fructose-1,6-bisphosphate → Phosphate + D-fructose-6-phosphate  (cytosol)
   Genes: ARTH_RS06005

4. D-fructose-1,6-bisphosphate D-glyceraldehyde-3-phosphate-lyase (glycerone-phosphate-forming), EC 4.1.2.13
   D-fructose-1,6-bisphosphate ⇌ Glycerone-phosphate + Glyceraldehyde3-phosphate  (cytosol)
   Genes: ARTH_RS01415 and ARTH_RS02645

Genes: ARTH_RS15255, ARTH_RS06005, ARTH_RS01415, ARTH_RS02645, ARTH_RS18790